Pyridoxal 5'-phosphate salvage in Mucilaginibacter mallensis

Class: Cofactor metabolism. Proteins placed by automatic annotation (unreviewed entries).

Sub-pathway: pyridoxal 5'-phosphate from pyridoxine 5'-phosphate
Step 1 of 1: pyridoxal 5'-phosphate synthase (EC 1.4.3.5). Genes: pdxH (SAMN05216490_3274, A0A1H1ZW47)
  pyridoxine 5'-phosphate + O2 = pyridoxal 5'-phosphate + H2O2 [RHEA:15149]
  pyridoxamine 5'-phosphate + O2 + H2O = pyridoxal 5'-phosphate + H2O2 + NH4(+) [RHEA:15817]
